# Cell cycle organisation > mitosis and meiosis > sister chromatid separation > cohesin loading > SCC2-SCC4 adherin complex > adherin (SCC2)

Organism: Punica granatum
Source: MapMan bin assignment (PLAZA 5.0)

Genes assigned to this bin (1):
- PGR083G1596

Identifier: 13.3.4.2.1.1
Parent bin: Cell cycle organisation > mitosis and meiosis > sister chromatid separation > cohesin loading > SCC2-SCC4 adherin complex
